Pathway: Peroxisome - Pseudalgibacter alginicilyticus
KEGG pathway ahz04146
Organism: Pseudalgibacter alginicilyticus (Prokaryotes > Bacteria > Bacteroidota > Pseudalgibacter)
The steps and any description are KEGG's general ones. This genome's genes are matched to them by orthology.
Class: Cellular Processes > Transport and catabolism

Peroxisomes are essential organelles that play a key role in redox signalling and lipid homeostasis. They contribute to many crucial metabolic processes such as fatty acid oxidation, biosynthesis of ether lipids and free radical detoxification. The biogenesis of peroxisomes starts with the early peroxins PEX3, PEX16 and PEX19 and proceeds via several steps. The import of membrane proteins into peroxisomes needs PEX19 for recognition, targeting and insertion via docking at PEX3. Matrix proteins in the cytosol are recognized by peroxisomal targeting signals (PTS) and transported to the docking complex at the peroxisomal membrane. Peroxisomes' deficiencies lead to severe and often fatal inherited peroxisomal disorders (PD). PDs are usually classified in two groups. The first group is disorders of peroxisome biogenesis which include Zellweger syndrome, and the second group is single peroxisomal enzyme deficiencies.

Genes
APS56_07785: AMP-dependent synthetase [K01897; EC 6.2.1.3]
APS56_09070: mevalonate kinase [K00869; EC 2.7.1.36]
APS56_00070: isocitrate dehydrogenase [K00031; EC 1.1.1.42]
APS56_04530: hydroxymethylglutaryl-CoA lyase [K01640; EC 4.1.3.4]
APS56_08725: superoxide dismutase [K04565; EC 1.15.1.1]
APS56_11380: superoxide dismutase [K04564; EC 1.15.1.1]
